Photosynthesis > photophosphorylation > photosystem I > PS-I complex > component PsaN
Capsicum annuum, MapMan bin assignment (PLAZA 5.0)

Identifier: 1.1.4.2.14
Parent bin: Photosynthesis > photophosphorylation > photosystem I > PS-I complex

Genes assigned to this bin (1):
- CAN.G792.16
